One subsystem of EMBL GEMs Holospora undulata HU1, a genome-scale metabolic model of Holospora undulata HU1: 4 reactions and 1 gene.
The model file names no subsystems; reactions are grouped by the subsystem or pathway that their identifiers have in BiGG, VMH, KEGG or MetaCyc, so a group may be only a fragment of its pathway.

- L-Aspartate + GTP + IMP -> N6-(1,2-Dicarboxyethyl)-AMP + GDP + 2 H+ + Phosphate in the cytosol. Adenylosuccinate synthase (EC 6.3.4.4), no gene assigned.
- N6-(1,2-Dicarboxyethyl)-AMP <-> AMP + Fumarate in the cytosol. Adenylsuccinate lyase (EC 4.3.2.2), no gene assigned.
- ATP + L-Glutamine + H2O + UTP -> ADP + CTP + L-Glutamate + 2 H+ + Phosphate in the cytosol. CTP synthase (glutamine) (EC 6.3.4.2), encoded by WP_006293575.1.
- DATP + GMP <-> DADP + GDP in the cytosol. Guanylate kinase  GMPdATP (EC 2.7.4.8), no gene assigned.

Subsystem: Purine and Pyrimidine Biosynthesis